Chlorocyclohexane and chlorobenzene degradation - Methylocaldum szegediense
KEGG pathway msze00361
Organism: Methylocaldum szegediense (Prokaryotes > Bacteria > other Gammaproteobacteria > Methylocaldum)
The steps and any description are KEGG's general ones. This genome's genes are matched to them by orthology.
Class: Metabolism > Xenobiotics biodegradation and metabolism

Reactions:
2,5-Dichloro-carboxymethylenebut-2-en-4-olide => 2,5-Dichloro-4-oxohex-2-enedioate. 2,5-Dichloro-carboxymethylenebut-2-en-4-olide + H2O <=> 2,5-Dichloro-4-oxohex-2-enedioate (R06835, EC 3.1.1.45). Catalysed by carboxymethylenebutenolidase: ysgA (MSZNOR_3321).
cis-2-Chloro-4-carboxymethylenebut-2-en-1,4-olide => 2-Chloromaleylacetate. cis-2-Chloro-4-carboxymethylenebut-2-en-1,4-olide + H2O <=> 2-Chloromaleylacetate (R05511, EC 3.1.1.45). Catalysed by carboxymethylenebutenolidase: ysgA.
trans-4-Carboxymethylenebut-2-en-4-olide => 2-Maleylacetate. trans-4-Carboxymethylenebut-2-en-4-olide + H2O <=> 2-Maleylacetate (R06838, EC 3.1.1.45). Catalysed by carboxymethylenebutenolidase: ysgA.
cis-4-Carboxymethylenebut-2-en-4-olide => 2-Maleylacetate. cis-4-Carboxymethylenebut-2-en-4-olide + H2O <=> 2-Maleylacetate (R03893, EC 3.1.1.45). Catalysed by carboxymethylenebutenolidase: ysgA.
Protoanemonin => cis-Acetylacrylate. Protoanemonin + H2O <=> cis-Acetylacrylate (R05510, EC 3.1.1.45). Catalysed by carboxymethylenebutenolidase: ysgA.
2,3,5-Trichlorodienelactone => 2,3,5-Trichloromaleylacetate. 2,3,5-Trichlorodienelactone + H2O <=> 2,3,5-Trichloromaleylacetate (R09136, EC 3.1.1.45). Catalysed by carboxymethylenebutenolidase: ysgA.
